# Coenzyme metabolism

Organism: Trochodendron aralioides
Source: MapMan bin assignment (PLAZA 5.0)

Coenzyme metabolism > molybdenum cofactor biosynthesis (11):
TAR369G0651, TAR369G1105, TAR375G0698, TAR376G0455, TAR383G0318, TAR383G0810, TAR624G0219, TAR626G0611, TAR626G1444, TAR628G0577, TAR629G1073

Coenzyme metabolism > FMN/FAD biosynthesis (17):
- TAR628G1235
- TAR365G0664
- TAR627G0387
- TAR628G0373
- TAR623G0918
- TAR626G0938
- TAR627G0958
- TAR375G0511
- TAR633G0699
- TAR629G1525
- TAR376G0486
- TAR362G0347
- TAR362G0423
- TAR629G3096
- TAR626G0377
- TAR629G2224
- TAR383G0632

Coenzyme metabolism > iron-sulfur cluster assembly machinery (66):
- TAR365G0495
- TAR365G0959
- TAR369G0326
- TAR369G0922
- TAR371G0010
- TAR371G0159
- TAR371G0697
- TAR371G0752
- TAR371G1082
- TAR371G1198
- TAR374G0097
- TAR374G0407
- TAR374G1167
- TAR375G0687
- TAR375G0815
- TAR376G0498
- TAR376G0974
- TAR376G0992
- TAR381G0191
- TAR381G0700
- TAR381G0703
- TAR381G1394
- TAR381G1547
- TAR383G0155
- TAR383G0565
- TAR622G0455
- TAR622G0538
- TAR623G0306
- TAR624G0206
- TAR624G0246
- TAR624G0331
- TAR624G0463
- TAR624G0921
- TAR625G0105
- TAR625G0328
- TAR626G0084
- TAR626G0553
- TAR626G0858
- TAR626G0878
- TAR626G1426
- TAR627G0360
- TAR628G0145
- TAR628G0759
- TAR628G0926
- TAR628G1090
- TAR628G1558
- TAR628G1697
- TAR629G0236
- TAR629G0796
- TAR629G1093
- TAR629G1523
- TAR629G1857
- TAR629G3010
- TAR633G0109
- TAR633G0152
- TAR633G0463
- TAR633G1054
- TAR633G1896
- TAR633G2407
- TAR636G0452
- TAR636G2651
- TAR636G2740
- TAR636G2911
- TAR636G2922
- TAR636G3245
- TAR675G0002

Coenzyme metabolism > tetrapyrrol biosynthesis (34):
TAR645G0003, TAR623G1382, TAR629G2348, TAR625G1175, TAR371G1205, TAR369G0415, TAR628G0288, TAR626G0689, TAR362G0326, TAR468G0014, TAR383G0686, TAR629G0788, TAR628G0509, TAR369G0618, TAR622G0102, TAR626G1776, TAR628G0593, TAR633G1601, TAR626G0539, TAR376G0757, TAR636G2811, TAR623G0821, TAR383G0469, TAR628G0338, TAR629G0962,
TAR626G1695, TAR376G0144, TAR626G1097, TAR624G0726, TAR624G0715, TAR383G0879, TAR374G1424, TAR625G0340, TAR381G1441

Coenzyme metabolism > chlorophyll metabolism (41):
- TAR291G0008
- TAR362G0227
- TAR362G1327
- TAR365G0583
- TAR369G0680
- TAR369G0767
- TAR369G0825
- TAR371G0809
- TAR374G0943
- TAR374G1350
- TAR375G0096
- TAR376G0493
- TAR376G0494
- TAR376G1135
- TAR383G0815
- TAR465G0003
- TAR475G0005
- TAR546G0001
- TAR622G0417
- TAR623G0153
- TAR623G0733
- TAR623G0906
- TAR623G1548
- TAR627G0578
- TAR628G0296
- TAR628G0371
- TAR628G0635
- TAR629G0451
- TAR629G2069
- TAR629G2715
- TAR633G0084
- TAR633G0730
- TAR633G0960
- TAR633G1361
- TAR633G1551
- TAR633G1607
- TAR633G2303
- TAR633G2528
- TAR636G0339
- TAR636G3074
- TAR636G3470

Coenzyme metabolism > phylloquinone biosynthesis (11):
TAR622G0338, TAR374G0881, TAR622G1138, TAR629G1044, TAR622G0519, TAR636G1418, TAR627G0736, TAR628G1271, TAR376G0398, TAR629G2232, TAR365G1214

Coenzyme metabolism > lipoic acid biosynthesis (7):
- TAR636G2973
- TAR376G0282
- TAR628G1629
- TAR626G0544
- TAR636G3466
- TAR629G0042
- TAR624G0268

Coenzyme metabolism > thiamine pyrophosphate biosynthesis (12):
TAR362G0097, TAR362G1135, TAR365G0402, TAR365G1151, TAR376G0002, TAR626G0612, TAR629G2657, TAR633G0484, TAR633G0598, TAR633G0934, TAR636G1307, TAR636G2335

Coenzyme metabolism > S-adenosyl methionine (SAM) cycle (9):
- TAR362G0105
- TAR362G0620
- TAR365G0085
- TAR374G0568
- TAR633G0092
- TAR633G0890
- TAR633G2573
- TAR636G0562
- TAR636G2232

Coenzyme metabolism > coenzyme A biosynthesis (16):
TAR365G0487 TAR374G1192 TAR365G0091 TAR374G0439 TAR629G2432 TAR625G0437 TAR636G2430 TAR622G1109 TAR381G1034 TAR365G1033 TAR636G1319 TAR627G0497 TAR624G0473 TAR365G0990 TAR375G1056 TAR622G0791

Coenzyme metabolism > tetrahydrofolate metabolism (29):
- TAR265G0002
- TAR362G0403
- TAR365G0843
- TAR369G0186
- TAR369G0331
- TAR374G1152
- TAR376G0037
- TAR376G0927
- TAR381G0272
- TAR381G0398
- TAR381G1637
- TAR625G0865
- TAR626G0041
- TAR626G1809
- TAR627G0271
- TAR627G0600
- TAR628G0062
- TAR629G0401
- TAR629G0715
- TAR629G1092
- TAR629G1144
- TAR629G1672
- TAR633G0285
- TAR633G0863
- TAR633G1227
- TAR636G1361
- TAR636G1929
- TAR636G1967
- TAR636G3000

Coenzyme metabolism > biotin biosynthesis (5):
TAR151G0002, TAR362G0587, TAR375G0145, TAR625G0692, TAR628G0451

Coenzyme metabolism > pyridoxalphosphate biosynthesis (11):
- TAR383G0049
- TAR383G0709
- TAR383G0902
- TAR623G1012
- TAR625G0152
- TAR629G0151
- TAR633G1751
- TAR633G2170
- TAR636G0837
- TAR636G1814
- TAR636G3455

Coenzyme metabolism > prenylquinone biosynthesis (22):
- TAR362G0440
- TAR362G0637
- TAR362G1337
- TAR369G1036
- TAR374G0013
- TAR374G0876
- TAR374G1156
- TAR374G1448
- TAR375G0767
- TAR549G0009
- TAR622G1336
- TAR623G1076
- TAR624G0447
- TAR624G0952
- TAR626G1135
- TAR626G1318
- TAR626G1522
- TAR627G1108
- TAR629G1663
- TAR633G1363
- TAR636G1179
- TAR636G3130

Coenzyme metabolism > NAD/NADP biosynthesis (19):
- TAR371G0305
- TAR371G0697
- TAR376G0459
- TAR381G0597
- TAR622G0494
- TAR622G1217
- TAR623G0220
- TAR623G0953
- TAR624G1110
- TAR624G1186
- TAR625G1079
- TAR626G0989
- TAR626G1650
- TAR628G0452
- TAR629G1064
- TAR629G2894
- TAR629G3010
- TAR633G0303
- TAR636G2091

Identifier: 7
Child terms with annotated genes: Coenzyme metabolism > molybdenum cofactor biosynthesis (11); Coenzyme metabolism > FMN/FAD biosynthesis (17); Coenzyme metabolism > iron-sulfur cluster assembly machinery (66); Coenzyme metabolism > tetrapyrrol biosynthesis (34); Coenzyme metabolism > chlorophyll metabolism (41); Coenzyme metabolism > phylloquinone biosynthesis (11); Coenzyme metabolism > lipoic acid biosynthesis (7); Coenzyme metabolism > thiamine pyrophosphate biosynthesis (12); Coenzyme metabolism > S-adenosyl methionine (SAM) cycle (9); Coenzyme metabolism > coenzyme A biosynthesis (16); Coenzyme metabolism > tetrahydrofolate metabolism (29); Coenzyme metabolism > biotin biosynthesis (5); Coenzyme metabolism > pyridoxalphosphate biosynthesis (11); Coenzyme metabolism > prenylquinone biosynthesis (22); Coenzyme metabolism > NAD/NADP biosynthesis (19)
